Transferases: acyltransferases (EC 2.3) in the metabolic network rhea_RHOBA of Rhodopirellula baltica (strain DSM 10527 / NCIMB 13988 / SH1)

- formylmethanofuran--tetrahydromethanopterin N-formyltransferase: 5,6,7,8-tetrahydromethanopterin + N-formylmethanofuran + 4 H(+) <=> methanofuran + 5-Formyl-5,6,7,8-tetrahydromethanopterin [generic compartment 1]. Genes: RB9835. EC 2.3.1.101
- homoserine O-acetyltransferase: acetyl-CoA + L-homoserine <=> CoA + O-acetyl-L-homoserine [generic compartment 1]. Genes: RB8222. EC 2.3.1.31
- beta-ketoacyl-[acyl-carrier-protein] synthase III: 3-oxobutanoyl-[ACP] + CoA + CO2 <=> acetyl-CoA + carboxyacetyl-[acyl-carrier protein] [generic compartment 1]. Genes: RB6272. EC 2.3.1.180
- N(6)-L-threonylcarbamoyladenine synthase: adenosine(37) in tRNA + L-threonylcarbamoyladenylate <=> N(6)-L-threonylcarbamoyladenosine(37) in tRNA + AMP [generic compartment 1]. Genes: RB9084. EC 2.3.1.234
- protein acetyllysine N-acetyltransferase: N(6)-acetyl-L-lysyl-[protein] + NAD(+) + H2O <=> L-lysyl-[protein] + nicotinamide + 2''-O-acetyl-ADP-D-ribose [generic compartment 1]. Genes: RB8404. EC 2.3.1.286
- apolipoprotein N-acyltransferase: N-terminal S-1,2-diacyl-sn-glyceryl-L-cysteinyl-[lipoprotein] + a glycerophospholipid <=> N-acyl-S-1,2-diacyl-sn-glyceryl-L-cysteinyl-[lipoprotein] + a 2-acyl-sn-glycero-3-phospholipid [generic compartment 1]. Genes: RB5177. EC 2.3.1.269
- UDP-3-O-(3-hydroxymyristoyl)glucosamine N-acyltransferase: holo-[ACP] + a UDP-2-N,3-O-bis[(3R)-3-hydroxyacyl]-alpha-D-glucosamine <=> a (3R)-hydroxyacyl-[ACP] + a UDP-3-O-[(3R)-3-hydroxyacyl]-alpha-D-glucosamine [generic compartment 1]. Genes: RB10539. EC 2.3.1.191
- 2-isopropylmalate synthase: acetyl-CoA + 3-methyl-2-oxobutanoate + H2O <=> CoA + H(+) + (2S)-2-isopropylmalate [generic compartment 1]. Genes: RB12756. EC 2.3.3.13
- glutamate N-acetyltransferase: N-acetyl-L-glutamate + L-ornithine <=> L-glutamate + N(2)-acetyl-L-ornithine [generic compartment 1]. Genes: RB3255. EC 2.3.1.35
- amino-acid N-acetyltransferase: acetyl-CoA + L-glutamate <=> CoA + N-acetyl-L-glutamate + H(+) [generic compartment 1]. Genes: RB3255. EC 2.3.1.1
